Clusters of the STRING functional association network
Organism: Ralstonia insidiosa

Mixed, incl. Toxin-antitoxin complex, and Thioesterase-like superfamily: nuc, ACS15_0297, ACS15_0298, ACS15_5644, ACS15_5646
Mixed, incl. Transposase activity, and HTH-like domain: ACS15_0798, ACS15_0799, ACS15_0800, ACS15_0801, ACS15_0802, ACS15_0803, ACS15_1458, ACS15_1459, ACS15_1514, ACS15_2295, ACS15_2296, ACS15_2297, ACS15_2298, ACS15_2299, ACS15_2533, ACS15_3082, ACS15_3083, ACS15_3084, ACS15_3091, ACS15_3092, ACS15_3093, ACS15_3094, ACS15_3095, ACS15_3096, ACS15_3966, ACS15_3967, ACS15_4407, ACS15_4408, ACS15_4409, ACS15_4410, ACS15_4736, ACS15_5693, ACS15_5694, ACS15_5696, ACS15_5697
Mixed, incl. HTH-like domain, and Transposase activity: ACS15_0798, ACS15_0799, ACS15_0800, ACS15_0801, ACS15_0802, ACS15_0803, ACS15_1458, ACS15_1459, ACS15_1514, ACS15_2295, ACS15_2296, ACS15_2297, ACS15_2298, ACS15_2299, ACS15_2533, ACS15_3966, ACS15_3967, ACS15_4407, ACS15_4408, ACS15_4409, ACS15_4410, ACS15_4736, ACS15_5693, ACS15_5694, ACS15_5696, ACS15_5697
Mixed, incl. HTH-like domain, and Transposase activity: ACS15_1458, ACS15_1459, ACS15_1514, ACS15_2295, ACS15_2296, ACS15_2297, ACS15_2298, ACS15_2299, ACS15_2533, ACS15_3966, ACS15_3967, ACS15_4407, ACS15_4408, ACS15_4409, ACS15_4410, ACS15_4736, ACS15_5693, ACS15_5694, ACS15_5696, ACS15_5697
HTH-like domain, and Transposase activity: ACS15_1458, ACS15_1459, ACS15_3966, ACS15_3967, ACS15_4407, ACS15_4408, ACS15_4409, ACS15_4410, ACS15_4736, ACS15_5693, ACS15_5694
DDE transposase sub-family, and Transposase activity: ACS15_3966, ACS15_3967, ACS15_4736, ACS15_5693, ACS15_5694
Nicotinate and nicotinamide metabolism, and Folate biosynthesis: ACS15_0074, queF, ACS15_0464, ACS15_0813, nusB, ribH, ribB, ribE, ribD, nrdR, queC, folE2, nadD, folP, ACS15_1805, queD, queE, cobB, ACS15_2239, rsgA, ACS15_2477, ACS15_2550, nadE, nadB, nadC, nadA, folK, ppnK, ACS15_3010, ACS15_3012, ACS15_3013, thiL, ACS15_3054, ACS15_3486, thiC, ACS15_3784, ACS15_3785, thiG, ACS15_3787, ACS15_3788, thiD, ACS15_3792, ACS15_3793, ribB-2, queH, ACS15_4401, ACS15_4835, ACS15_5298, ACS15_5299
Mixed, incl. Defense response to virus, and DNA polymerase activity: ACS15_1514, ACS15_2295, ACS15_2296, ACS15_2297, ACS15_2298, ACS15_2299
Folate biosynthesis, and Thiamine diphosphate metabolic process: ACS15_0074, queF, ACS15_0464, ACS15_0813, nusB, ribH, ribB, ribE, ribD, nrdR, queC, folE2, folP, ACS15_1805, queD, queE, ACS15_2239, rsgA, ACS15_2477, folK, thiL, thiC, ACS15_3784, ACS15_3785, thiG, ACS15_3787, ACS15_3788, thiD, ACS15_3792, ACS15_3793, ribB-2, queH, ACS15_4401, ACS15_4835
Mixed, incl. Methyltransferase domain, and Transcription regulator HTH, AsnC-type, conserved site: ACS15_0798, ACS15_0799, ACS15_0800, ACS15_0801, ACS15_0802, ACS15_0803
Folate biosynthesis, and Riboflavin metabolic process: ACS15_0074, queF, ACS15_0464, ribH, ribB, ribE, ribD, nrdR, queC, folE2, folP, ACS15_1805, queD, queE, rsgA, ACS15_2477, folK, thiL, ACS15_3792, ACS15_3793, ribB-2, queH, ACS15_4401, ACS15_4835
Mixed, incl. Long-chain fatty acid transporter activity, and Transposase activity: ACS15_3092, ACS15_3093, ACS15_3094, ACS15_3095, ACS15_3096
Folate biosynthesis, and Riboflavin metabolic process: ACS15_0074, ACS15_0464, ribH, ribB, ribE, ribD, nrdR, folE2, folP, ACS15_1805, rsgA, ACS15_2477, folK, thiL, ACS15_3792, ACS15_3793, ribB-2, ACS15_4401, ACS15_4835
Mixed, incl. Modulation of process of another organism, and Transmembrane helix: ACS15_1719, ACS15_1720, ACS15_1721, ACS15_1722, ACS15_1723, ACS15_1724, ACS15_1725, ACS15_1726, ACS15_1727, ACS15_1728, ACS15_1729, ACS15_1730, ACS15_1731, ACS15_1732
Uncharacterized: ACS15_1727, ACS15_1728, ACS15_1729, ACS15_1730, ACS15_1731
Riboflavin biosynthesis, and Tetrahydrofolate biosynthetic process: ACS15_0074, ribH, ribB, ribE, ribD, folP, folK, ribB-2, ACS15_4401, ACS15_4835
Mixed, incl. Modulation of process of another organism: ACS15_1720, ACS15_1721, ACS15_1722, ACS15_1723, ACS15_1724
Riboflavin biosynthesis: ribH, ribB, ribE, ribD, ACS15_4401
Uncharacterized: ACS15_5421, ACS15_5422, ACS15_5423, ACS15_5424, ACS15_5425, ACS15_5426
Alkaline phosphatase homologues, and Cell-cell adhesion: ACS15_0464, folE2, ACS15_1805, ACS15_2477, ACS15_3792, ACS15_3793
Queuosine biosynthesis: queF, queC, queD, queE, queH
Thiamine diphosphate metabolic process: thiC, ACS15_3784, ACS15_3785, thiG, ACS15_3787, thiD
Nicotinate and nicotinamide metabolism: nadD, cobB, ACS15_2550, nadE, ppnK, ACS15_3010, ACS15_3012, ACS15_3013, ACS15_3054, ACS15_3486, ACS15_5298, ACS15_5299
Mixed, incl. NAD(P)+ transhydrogenase activity, and NAD synthase: cobB, nadE, ppnK, ACS15_3010, ACS15_3012, ACS15_3013
Cytidylyltransferase-like, and NADH metabolic process: nadD, ACS15_2550, ACS15_3054, ACS15_5298, ACS15_5299
Isoprenoid biosynthetic process, and Coenzyme A metabolic process: coaX, coaD, ispE, xseB, ACS15_0948, dxs, ispD, ispF, hpnD, dxr, ispG, pmbA, ispH, coaBC, xseA, ACS15_2912, tldD, ACS15_3119, coaE, zapD
Isoprene biosynthesis, and Isoprenoid synthase domain superfamily: ispE, xseB, ACS15_0948, dxs, ispD, ispF, hpnD, dxr, ispG, ispH, xseA, ACS15_3119
Isoprene biosynthesis: ispE, dxs, ispD, ispF, dxr
Isoprenoid synthase domain superfamily, and Exodeoxyribonuclease VII complex: xseB, ACS15_0948, hpnD, xseA, ACS15_3119
Coenzyme A metabolic process: coaX, coaD, coaBC, coaE, zapD
Mixed, incl. Inosine triphosphate pyrophosphatase-like, and RadC-like JAB domain: lnt, ACS15_0539, ACS15_0541, ybeY, ACS15_0543, miaB, ACS15_0545, ACS15_0546, ACS15_0989, ACS15_1026, rdgB, rph, ACS15_1031, ACS15_1567, ACS15_2353, ACS15_2354, ACS15_2699, ACS15_2734, ACS15_2931, ACS15_3934
Mixed, incl. Inosine triphosphate pyrophosphatase-like, and RadC-like JAB domain: ACS15_0989, ACS15_1026, rdgB, rph, ACS15_1031, ACS15_1567, ACS15_2353, ACS15_2354, ACS15_2699, ACS15_2734, ACS15_2931, ACS15_3934
Mixed, incl. rRNA catabolic process, and HemN, C-terminal: ACS15_1026, rdgB, rph, ACS15_1031, ACS15_1567, ACS15_2931, ACS15_3934
Maf-like protein, and RadC-like JAB domain: ACS15_0989, ACS15_2353, ACS15_2354, ACS15_2699, ACS15_2734
Mixed, incl. AAA domain, and Methylthiotransferase: ybeY, ACS15_0543, miaB, ACS15_0545, ACS15_0546
Mixed, incl. RNA-binding S4 domain, and Peptidoglycan muralytic activity: anmK, tyrS, dtd, ACS15_1688, ACS15_1689, ACS15_1690, mltG, ACS15_1695, ACS15_2355, ACS15_2356, ACS15_2357, ACS15_2358, ACS15_3103, ACS15_3106, ACS15_3107
Mixed, incl. 3-5 ssDNA/RNA exonuclease TatD-like, and Lytic endotransglycosylase activity: ACS15_1688, ACS15_1689, ACS15_1690, mltG, ACS15_1695
Mixed, incl. Cytochrome c assembly protein, and Pseudouridine synthase, RluC/RluD: ACS15_2355, ACS15_2356, ACS15_2357, ACS15_2358, ACS15_3103, ACS15_3106, ACS15_3107
Mixed, incl. tRNA threonylcarbamoyladenosine modification, and Acetyltransferase (GNAT) domain: tsaD, ACS15_1989, rimI, yeaZ, ACS15_2836, ACS15_2837, ACS15_2838, queG, ACS15_2840, ACS15_2841, xerD, ACS15_2843
tRNA threonylcarbamoyladenosine modification, and AMIN domain: tsaD, yeaZ, ACS15_2836, ACS15_2837, ACS15_2838, queG
